A KEGG organism pathway
Organism: Cytobacillus kochii (Prokaryotes > Bacteria > Bacilli > Cytobacillus)
The steps and any description are KEGG's general ones. This genome's genes are matched to them by orthology.

[Genes]
- nth (CKF48_19105): endonuclease III [K10773; EC 3.2.2.-, 4.2.99.18]
- CKF48_11955: uracil-DNA glycosylase [K03648; EC 3.2.2.27]
- mutM (CKF48_16520): DNA-formamidopyrimidine glycosylase [K10563; EC 3.2.2.23, 4.2.99.18]
- CKF48_03660: DNA-3-methyladenine glycosylase [K01247; EC 3.2.2.21]
- CKF48_05330: 3-methyladenine DNA glycosylase [K01246; EC 3.2.2.20]
- CKF48_21285: double-stranded uracil-DNA glycosylase [K03649; EC 3.2.2.28]
- xth (CKF48_20785): exodeoxyribonuclease III [K01142; EC 3.1.11.2]
- CKF48_17755: deoxyribonuclease IV [K01151; EC 3.1.21.2]
- CKF48_16515: DNA polymerase I [K02335; EC 2.7.7.7]
- recJ (CKF48_17210): single-stranded-DNA-specific exonuclease RecJ [K07462; EC 3.1.-.-]
- CKF48_07175: DNA ligase (NAD(+)) LigA [K01972; EC 6.5.1.2]

The pathway described above: Base excision repair - Cytobacillus kochii
KEGG pathway bko03410
Class: Genetic Information Processing > Replication and repair
